Organism: Triticum dicoccoides

Inferred computationally, by protein orthology, from the curated rice pathway; names of forms and residue numbers follow that pathway's proteins.

Steps, following the curated links (steps without a link are placed after those that make their inputs):

Reaction 1: Phenylalanine ammonia-lyase
Inputs: L-Phe
Outputs: NH3 + trans-cinnamate
Compartment: cytosol
Enzyme or catalyst: phenylalanine ammonia-lyase, phenylalanine ammonia-lyase activity (EC 4.3.1.24)
Where:
  L-Phe = L-phenylalanine zwitterion
  trans-cinnamate = trans-cinnamic acid
  phenylalanine ammonia-lyase = any of Homologues of phenylalanine ammonia-lyase (LOC_OS04G43800.1), Homologues of phenylalanine ammonia-lyase (LOC_OS02G41630.1), Homologues of phenylalanine ammonia-lyase (LOC_OS02G41650.1)
  Homologues of phenylalanine ammonia-lyase (LOC_OS04G43800.1) = any of TRIDC2BG029780, LOC119360139, TRIDC1AG004380, TRIDC2BG057770, LOC119354057, TRIDC1AG017010, TRIDC2AG028010, LOC119360175, TRIDC2BG057740, LOC119364992, TRIDC2AG055000, LOC119317608, TRIDC2BG057760, TRIDC5BG070680, TRIDC2AG055010, LOC119317577, LOC119287720, TRIDC1BG017890, LOC119312374, TRIDC2AG025300, LOC119355848, LOC119317588, LOC119363245, TRIDC1BG005610
  Homologues of phenylalanine ammonia-lyase (LOC_OS02G41630.1) = any of TRIDC3AG001190, LOC119270978, LOC119280476, LOC119320474, LOC119279096, LOC119317181
  Homologues of phenylalanine ammonia-lyase (LOC_OS02G41650.1) = any of TRIDC6BG042200, TRIDC6AG035450
Follows, from another pathway: aromatic amino acid transferase
Next: step 2

Reaction 2: Trans-cinnamate 4-monooxygenase
Inputs: trans-cinnamate + O2 + NADPH + H+
Outputs: H2O + NADP+ + 4-coumarate
Compartment: cytosol
Enzyme or catalyst: Homologues of cytochrome P450 (LOC_OS05G25640.1), trans-cinnamate 4-monooxygenase activity (EC 1.14.14.91)
Where:
  4-coumarate = trans-4-coumaric acid
  Homologues of cytochrome P450 (LOC_OS05G25640.1) = any of LOC119267500, TRIDC5AG075700, TRIDC3BG021800, LOC119292174

Reaction 3: ferulate+coenzyme A+ATP->feruloyl-CoA+AMP+diphosphate
Inputs: ATP + CoA-SH + ferulate
Outputs: AMP + PPi + feruloyl-CoA
Compartment: cytosol
Enzyme or catalyst: Homologues of 4 coumarate-CoA ligase like 2 (LOC_OS02G46970.1), CoA-ligase activity
Where:
  CoA-SH = coenzyme A(4-)
  ferulate = trans-ferulic acid
  feruloyl-CoA = trans-feruloyl-CoA
  Homologues of 4 coumarate-CoA ligase like 2 (LOC_OS02G46970.1) = any of LOC119317512, LOC119325433

Reaction 4: caffeate+coenzyme A+ATP->caffeoyl-CoA+AMP+diphosphate
Inputs: ATP + CoA-SH + caffeate
Outputs: AMP + PPi + caffeoyl-CoA
Compartment: cytosol
Enzyme or catalyst: Homologues of 4 coumarate-CoA ligase like 2 (LOC_OS02G46970.1), CoA-ligase activity
Where:
  caffeate = cis-caffeic acid

Genes (38): LOC119267500, LOC119270978, LOC119279096, LOC119280476, LOC119287720, LOC119292174, LOC119312374, LOC119317181, LOC119317512, LOC119317577, LOC119317588, LOC119317608, LOC119320474, LOC119325433, LOC119354057, LOC119355848, LOC119360139, LOC119360175, LOC119363245, LOC119364992, TRIDC1AG004380, TRIDC1AG017010, TRIDC1BG005610, TRIDC1BG017890, TRIDC2AG025300, TRIDC2AG028010, TRIDC2AG055000, TRIDC2AG055010, TRIDC2BG029780, TRIDC2BG057740, TRIDC2BG057760, TRIDC2BG057770, TRIDC3AG001190, TRIDC3BG021800, TRIDC5AG075700, TRIDC5BG070680, TRIDC6AG035450, TRIDC6BG042200

Pathway: Suberin biosynthesis
Plant Reactome R-TDI-1119418; GO: suberin biosynthetic process (GO:0010345)

Part of: Secondary metabolism